Pathway: One carbon pool by folate - Pyrobaculum arsenaticum
KEGG pathway pas00670
Organism: Pyrobaculum arsenaticum (Prokaryotes > Archaea > Thermoproteota > Pyrobaculum)
Genes are placed on KEGG's reference pathway by orthology. The organism may not use every step.
Class: Metabolism > Metabolism of cofactors and vitamins

[C1-unit interconversion, prokaryotes (module M00140, partly present)]
(1) Tetrahydrofolate <=> 5,10-Methylenetetrahydrofolate. 5,10-Methylenetetrahydrofolate + Glycine + H2O <=> Tetrahydrofolate + L-Serine (R00945, EC 2.1.2.1). Catalysed by glycine hydroxymethyltransferase: Pars_0048.
(2) 5,10-Methylenetetrahydrofolate <=> 5,10-Methenyltetrahydrofolate. 5,10-Methylenetetrahydrofolate + NADP+ <=> 5,10-Methenyltetrahydrofolate + NADPH (R01220, EC 1.5.1.5). Catalysed by methylenetetrahydrofolate dehydrogenase (NADP+) / methenyltetrahydrofolate cyclohydrolase: Pars_2192.
(3) 5,10-Methenyltetrahydrofolate <=> 10-Formyltetrahydrofolate. 5,10-Methenyltetrahydrofolate + H2O <=> 10-Formyltetrahydrofolate + H+ (R01655, EC 3.5.4.9). Catalysed by methylenetetrahydrofolate dehydrogenase (NADP+) / methenyltetrahydrofolate cyclohydrolase: Pars_2192.
(4) 10-Formyltetrahydrofolate <=> Tetrahydrofolate. Reaction R00943. No gene is listed for this step.

[Methionine degradation (module M00035, partly present)]
(1) L-Methionine => S-Adenosyl-L-methionine. Orthophosphate + Diphosphate + S-Adenosyl-L-methionine <=> ATP + L-Methionine + H2O (R00177, EC 2.5.1.6). Catalysed by S-adenosylmethionine synthetase: Pars_2333.
(2) S-Adenosyl-L-methionine => S-Adenosyl-L-homocysteine. S-Adenosyl-L-methionine + DNA cytosine <=> S-Adenosyl-L-homocysteine + 5-Methylcytosine in DNA (R04858, EC 2.1.1.37). Catalysed by DNA (cytosine-5)-methyltransferase 1: Pars_1839.
(3) S-Adenosyl-L-homocysteine => L-Homocysteine. S-Adenosyl-L-homocysteine + H2O <=> Adenosine + L-Homocysteine (R00192, EC 3.13.2.1). Catalysed by adenosylhomocysteinase: Pars_1679.
(4) L-Serine + L-Homocysteine => L-Cystathionine. Reaction R01290. No gene is listed for this step.

[Further reactions]
  5,10-Methylenetetrahydrofolate <=> Tetrahydrofolate. 5,10-Methylenetetrahydrofolate + dUMP + NADPH + H+ <=> Tetrahydrofolate + dTMP + NADP+ (R06613, EC 2.1.1.148). Catalysed by thymidylate synthase (FAD): Pars_0709.
  Folinic acid => 5,10-Methenyltetrahydrofolate. ATP + Folinic acid + H+ <=> ADP + Orthophosphate + 5,10-Methenyltetrahydrofolate (R02301, EC 6.3.3.2). Catalysed by 5-formyltetrahydrofolate cyclo-ligase: Pars_0840.
  5,10-Methenyltetrahydrofolate => Tetrahydrofolate. 5'-Phosphoribosylglycinamide + 5,10-Methenyltetrahydrofolate + H2O <=> 5'-Phosphoribosyl-N-formylglycinamide + Tetrahydrofolate (R04326, EC 2.1.2.2). Catalysed by phosphoribosylglycinamide formyltransferase 1: Pars_2193.
  10-Formyltetrahydrofolate <=> Tetrahydrofolate. 10-Formyltetrahydrofolate + 5'-Phosphoribosylglycinamide <=> Tetrahydrofolate + 5'-Phosphoribosyl-N-formylglycinamide (R04325, EC 2.1.2.2). Catalysed by phosphoribosylglycinamide formyltransferase 1: Pars_2193.
